Eremothecium_sinecaudum (Yeast-Species-GEMs, models): Folate biosynthesis
Organism: Eremothecium sinecaudum
10 reactions and 7 genes.

- chorismate + L-glutamine -> 4-amino-4-deoxychorismate + L-glutamate in the cytoplasm. 4-amino-4-deoxychorismate synthase (EC 2.6.1.85), encoded by A0A0X8HW30_9SACH.
- 7,8-dihydropteroate + ATP + L-glutamate -> ADP + dihydrofolic acid + H+ + phosphate in the cytoplasm. dihydrofolate synthase (EC 6.3.2.12), encoded by AW171_hschr63768 [A0A0X8HUK6_9SACH].
- ATP + L-glutamate + THF <-> 5,6,7,8-tetrahydrofolyl-L-glutamic acid + ADP + H+ + phosphate in the cytoplasm. tetrahydrofolate:L-glutamate gamma-ligase (ADP-forming) (EC 6.3.2.17), encoded by A0A0X8HTG9_9SACH.
- 7,8-dihydroneopterin -> 2-amino-6-(hydroxymethyl)-7,8-dihydropteridin-4-ol + glycolaldehyde in the mitochondrion. dihydroneopterin aldolase (EC 2.5.1.15, 2.7.6.3, 4.1.2.25), encoded by A0A109UXZ5_9SACH.
- 2-amino-6-(hydroxymethyl)-7,8-dihydropteridin-4-ol + ATP -> (2-amino-4-hydroxy-7,8-dihydropteridin-6-yl)methyl trihydrogen diphosphate + AMP + H+ in the mitochondrion. 2-amino-4-hydroxy-6-hydroxymethyldihydropteridine diphosphokinase (EC 2.5.1.15, 2.7.6.3, 4.1.2.25), encoded by A0A109UXZ5_9SACH.
- (2-amino-4-hydroxy-7,8-dihydropteridin-6-yl)methyl trihydrogen diphosphate + 4-aminobenzoate -> 7,8-dihydropteroate + diphosphate in the mitochondrion. dihydropteroate synthase (EC 2.5.1.15, 2.7.6.3, 4.1.2.25), encoded by A0A109UXZ5_9SACH.
- 2-amino-6-(hydroxymethyl)-7,8-dihydropteridin-4-ol + 4-aminobenzoate -> 7,8-dihydropteroate + H2O in the mitochondrion. dihydropteroate synthase (EC 2.5.1.15, 2.7.6.3, 4.1.2.25), encoded by A0A109UXZ5_9SACH.
- GTP + H2O -> 7,8-dihydroneopterin 3'-triphosphate + formate + H+ in the cytoplasm. GTP cyclohydrolase I (EC 3.5.4.16), encoded by A0A0X8HUX6_9SACH.
- 7,8-dihydroneopterin 3'-triphosphate + 3 H2O -> 7,8-dihydroneopterin + 2 H+ + 3 phosphate in the cytoplasm. alkaline phosphatase (dihydroneopterin) (EC 3.1.3.1, 3.1.3.54, 3.1.7.6), encoded by A0A0X8HVP1_9SACH.
- GTP + 3 H2O -> 2,5-diamino-4-hydroxy-6-(5-phosphoribosylamino)pyrimidine + diphosphate + formate + 2 H+ in the cytoplasm. GTP cyclohydrolase II (EC 3.5.4.25), encoded by A0A109UWB5_9SACH.

Genes: A0A109UXZ5_9SACH, A0A0X8HW30_9SACH, A0A0X8HVP1_9SACH, AW171_hschr63768, A0A0X8HUX6_9SACH, A0A109UWB5_9SACH, A0A0X8HTG9_9SACH